Organism: Olea europaea
Source: MapMan bin assignment (PLAZA 5.0)

Genes assigned to this bin (2):
- Oeu012154.1
- Oeu025276.1

MapMan bin: Carbohydrate metabolism > sucrose metabolism > triose-phosphate translocation > triose phosphate:phosphate translocator
Identifier: 3.1.1.1
Parent bin: Carbohydrate metabolism > sucrose metabolism > triose-phosphate translocation
